Menaquinone biosynthesis in Aequorivita antarctica

Class: Quinol/quinone metabolism. Proteins placed by automatic annotation (unreviewed entries).

Sub-pathway: menaquinol from 1,4-dihydroxy-2-naphthoate
Step 1 of 2: 1,4-dihydroxy-2-naphthoate polyprenyltransferase (EC 2.5.1.74). Genes: menA (ESU54_14790, A0A5C6YW61)
  an all-trans-polyprenyl diphosphate + 1,4-dihydroxy-2-naphthoate + H(+) = a 2-demethylmenaquinol + CO2 + diphosphate [RHEA:26478]
Step 2 of 2: demethylmenaquinone methyltransferase (EC 2.1.1.163). Genes: ubiE (ESU54_08370, A0A5C6Z0H2)
  a 2-demethylmenaquinol + S-adenosyl-L-methionine = a menaquinol + S-adenosyl-L-homocysteine + H(+) [RHEA:42640]

Not placed at a step:
Member: 2-succinyl-5-enolpyruvyl-6-hydroxy-3-cyclohexene-1-carboxylic-acid synthase (EC 2.2.1.9). Genes: menD (ESU54_02765, A0A5C6Z3M7)
  isochorismate + 2-oxoglutarate + H(+) = 5-enolpyruvoyl-6-hydroxy-2-succinyl-cyclohex-3-ene-1-carboxylate + CO2 [RHEA:25593]
Member: 1,4-dihydroxy-2-naphthoyl-CoA synthase (EC 4.1.3.36). Genes: menB (ESU54_02790, A0A5C6Z266)
  2-succinylbenzoyl-CoA + H(+) = 1,4-dihydroxy-2-naphthoyl-CoA + H2O [RHEA:26562]
